A KEGG organism pathway
Organism: Streptomyces californicus (Prokaryotes > Bacteria > Actinomycetota > Streptomyces)
Projected from a reference pathway through KEGG orthologs, so not all of it need apply to this organism.
Only part of this genome's gene assignments is listed here.

Genes:
  hutH (I6J39_22670): histidine ammonia-lyase [K01745; EC 4.3.1.3]

The pathway described above: Cornified envelope formation - Streptomyces californicus
KEGG pathway scal04382
Class: Organismal Systems > Development and regeneration
